Protein biosynthesis > organelle machinery > plastidial ribosome > large ribosomal subunit proteome > component psRPL6
Aquilegia oxysepala, MapMan bin assignment (PLAZA 5.0)

Identifier: 17.7.2.1.6
Parent bin: Protein biosynthesis > organelle machinery > plastidial ribosome > large ribosomal subunit proteome

Genes assigned to this bin (1):
- Aqoxy1G03636
